One subsystem of EMBL GEMs Pseudoxanthomonas spadix BD a59, a genome-scale metabolic model of Pseudoxanthomonas spadix BD a59: 28 reactions and 21 genes.
The model file names no subsystems; reactions are grouped by the subsystem or pathway that their identifiers have in BiGG, VMH, KEGG or MetaCyc, so a group may be only a fragment of its pathway.

1. Acetylornithine deacetylase, EC 3.5.1.16
   N2-Acetyl-L-ornithine + H2O => Acetate + Ornithine  (cytosol)
   Genes: WP_014160443.1

2. Ornithine carbamoyltransferase, EC 2.1.3.3
   Carbamoyl phosphate + Ornithine <=> L-Citrulline + H+ + Phosphate  (cytosol)
   Genes: WP_014160441.1

3. Argininosuccinate synthase, EC 6.3.4.5
   L-Aspartate + ATP + L-Citrulline => AMP + N(omega)-(L-Arginino)succinate + H+ + Diphosphate  (cytosol)
   Genes: WP_043290456.1

4. Argininosuccinate lyase, EC 4.3.2.1
   N(omega)-(L-Arginino)succinate <=> L-Arginine + Fumarate  (cytosol)
   Genes: WP_014160446.1

5. Arginine decarboxylase, EC 4.1.1.19
   L-Arginine + H+ => Agmatine + CO2  (cytosol)
   Genes: WP_014161997.1

6. Adenosylmethionine decarboxylase, EC 4.1.1.50
   S-Adenosyl-L-methionine + H+ => S-Adenosylmethioninamine + CO2  (cytosol)
   Genes: WP_014159301.1

7. Spermidine synthase, EC 2.5.1.16
   S-Adenosylmethioninamine + Putrescine => 5-Methylthioadenosine + H+ + Spermidine  (cytosol)
   Genes: WP_014161998.1

8. 5  methylthioadenosine phosphorylase, EC 2.4.2.28
   5-Methylthioadenosine + Phosphate => Adenine + 5-Methylthio-5-deoxy-D-ribose 1-phosphate  (cytosol)
   Genes: WP_014161121.1

9. 5-methylthioribose-1-phosphate isomerase, EC 5.3.1.23
   5-Methylthio-5-deoxy-D-ribose 1-phosphate <=> 5-Methylthio-5-deoxy-D-ribulose 1-phosphate  (cytosol)
   Genes: WP_014160406.1

10. 5-Methylthio-5-deoxy-D-ribulose 1-phosphate dehydratase, EC 4.2.1.109
   5-Methylthio-5-deoxy-D-ribulose 1-phosphate => H2O + 2,3-diketo-5-methylthio-1-phosphopentane  (cytosol)
   Genes: WP_014160783.1

11. 2 3 diketo 5 methylthio 1 phosphopentane degradation reaction
   3 H2O + 2,3-diketo-5-methylthio-1-phosphopentane => Formate + 6 H+ + Phosphate + 2-keto-4-methylthiobutyrate  (cytosol)

12. 2-keto-4-methylthiobutyrate transamination, EC 2.6.1.5, 2.6.1.57
   L-Glutamate + 2-keto-4-methylthiobutyrate => 2-Oxoglutarate + L-Methionine  (cytosol)
   Genes: WP_014159155.1

13. Acetylornithine transaminase, EC 2.6.1.11
   N2-Acetyl-L-ornithine + 2-Oxoglutarate <=> N-Acetyl-L-glutamate 5-semialdehyde + L-Glutamate  (cytosol)
   Genes: WP_014161542.1

14. N-acetylglutamate synthase, EC 2.3.1.1
   Acetyl-CoA + L-Glutamate => N-Acetyl-L-glutamate + CoA + H+  (cytosol)

15. Glutamate 5-kinase, EC 2.7.2.11
   ATP + L-Glutamate => ADP + L-Glutamate 5-phosphate  (cytosol)
   Genes: WP_014160447.1

16. Glutamate-5-semialdehyde dehydrogenase, EC 1.2.1.41
   L-Glutamate 5-phosphate + H+ + NADPH => L-Glutamate 5-semialdehyde + NADP+ + Phosphate  (cytosol)
   Genes: WP_014160448.1

17. L-glutamate 5-semialdehyde dehydratase (spontaneous)
   L-Glutamate 5-semialdehyde => 1-Pyrroline-5-carboxylate + H+ + H2O  (cytosol)
   Genes: none (spontaneous)

18. 1-pyrroline-5-carboxylate dehydrogenase, EC 1.5.1.12
   1-Pyrroline-5-carboxylate + 2 H2O + NAD+ => L-Glutamate + H+ + NADH  (cytosol)
   Genes: WP_014161917.1

19. Pyrroline-5-carboxylate reductase, EC 1.5.1.2
   1-Pyrroline-5-carboxylate + 2 H+ + NADPH => NADP+ + L-Proline  (cytosol)
   Genes: WP_043290625.1

20. Proline dehydrogenase, EC 1.5.99.8
   FAD + L-Proline => 1-Pyrroline-5-carboxylate + FADH2 + H+  (cytosol)
   Genes: WP_014161917.1

21. Putrescine Transaminase, EC 2.6.1.82
   2-Oxoglutarate + Putrescine => 4-Aminobutanal + L-Glutamate  (cytosol)

22. Aminobutyraldehyde dehydrogenase, EC 1.2.1.3
   4-Aminobutanal + H2O + NAD+ => 4-Aminobutanoate + 2 H+ + NADH  (cytosol)
   Genes: WP_043290477.1

23. Glutathionylspermidine synthetase, EC 6.3.1.8, 6.3.1.9
   ATP + Reduced glutathione + Spermidine => ADP + Glutathionylspermidine + H+ + Phosphate  (cytosol)
   Genes: WP_014159074.1

24. Glutathionylspermidine amidase, EC 3.5.1.-, 3.5.1.78
   Glutathionylspermidine + H2O => Reduced glutathione + Spermidine  (cytosol)
   Genes: WP_014159074.1

25. Arginine decarboxylase, EC 4.1.1.19
   L-Arginine + H+ => Agmatine + CO2  (periplasm)
   Genes: WP_014161997.1

26. Carbamoyl-phosphate synthase (glutamine-hydrolysing), EC 6.3.5.5
   2 ATP + L-Glutamine + H2O + Bicarbonate => 2 ADP + Carbamoyl phosphate + L-Glutamate + 2 H+ + Phosphate  (cytosol)
   Genes: WP_014160570.1 or WP_014160572.1 or (WP_014160570.1 and WP_014160572.1)

27. Succinate-semialdehyde dehydrogenase (NAD), EC 1.2.1.24
   H2O + NAD+ + Succinic semialdehyde => 2 H+ + NADH + Succinate  (cytosol)
   Genes: WP_014160372.1

28. Succinate-semialdehyde dehydrogenase (NADP), EC 1.2.1.79
   H2O + NADP+ + Succinic semialdehyde => 2 H+ + NADPH + Succinate  (cytosol)
   Genes: WP_014160372.1

Subsystem: Arginine and proline metabolism